Organism: Malus domestica
Source: MapMan bin assignment (PLAZA 5.0)

Genes assigned to this bin (2):
- MD01G1004300
- MD15G1441800

MapMan bin: Photosynthesis > photophosphorylation > photosystem I > PS-I complex > component PsaN
Identifier: 1.1.4.2.14
Parent bin: Photosynthesis > photophosphorylation > photosystem I > PS-I complex
